Organism: Moraxella caprae. Proteins placed by automatic annotation (unreviewed entries).

Member: molybdopterin synthase (EC 2.8.1.12). Genes: moaE (NCTC12877_01770, A0A378R0N8)
  2 [molybdopterin-synthase sulfur-carrier protein]-C-terminal-Gly-aminoethanethioate + cyclic pyranopterin phosphate + H2O = molybdopterin + 2 [molybdopterin-synthase sulfur-carrier protein]-C-terminal Gly-Gly + 2 H(+) [RHEA:26333]
Member: molybdopterin molybdotransferase (EC 2.10.1.1). Genes: moeA (NCTC12877_01761, A0A378R0N4)
  adenylyl-molybdopterin + molybdate = Mo-molybdopterin + AMP + H(+) [RHEA:35047]
Member: GTP 3',8-cyclase (EC 4.1.99.22). Genes: moaA (NCTC12877_01764, A0A378R161)
  GTP + AH2 + S-adenosyl-L-methionine = (8S)-3',8-cyclo-7,8-dihydroguanosine 5'-triphosphate + 5'-deoxyadenosine + L-methionine + A + H(+) [RHEA:49576]
Member: cyclic pyranopterin monophosphate synthase (EC 4.6.1.17). Genes: moaC (NCTC12877_01768, A0A378R0I2)
  (8S)-3',8-cyclo-7,8-dihydroguanosine 5'-triphosphate = cyclic pyranopterin phosphate + diphosphate [RHEA:49580]
Other members. Genes: moaB (NCTC12877_01766, A0A378R4F2)

Pathway: molybdopterin biosynthesis (cofactor biosynthesis) in Moraxella caprae.
